Target: PLAG1
Organism: Homo sapiens
Evidence: text mining, prediction, high-throughput screens or automatic expansion of pathway diagrams; not curated as such by hand
Identifier: Q6DJT9
Protein name: Zinc finger protein PLAG1

Text-mined or predicted regulation:
- PLAG1 (Zinc finger protein PLAG1) induces transcription of PLAG1 [ExTRI; PMID 10029085, 11284386]
- AR (Androgen receptor) regulates transcription of PLAG1 [FANTOM4, DoRothEA confidence D; PMID 15691881]
- CREB1 (Cyclic AMP-responsive element-binding protein 1) regulates transcription of PLAG1 [FANTOM4, DoRothEA confidence D; PMID 15691881]
- Transcription factors without a cited paper, each regulates transcription of PLAG1: CBX2 [ReMap, DoRothEA confidence D]; CTCF, E2F1, E2F4, EGR1, STAT1 [PAZAR, DoRothEA confidence D]; PBX3 [ENCODE-proximal]